Thiamine biosynthesis in Pseudomonas syringae pv. syringae B728a

Genome GCF_000012245.1 (Gammaproteobacteria); 7 of 11 orthologous groups present.

- ThiC, 4-amino-2-methyl-5-hydroxymethylpyrimidine (HMP) synthase ThiC (COG0422; EC 4.1.99.17): PSYR_RS02815 (WP_011266479.1, 629 aa)
- ThiD, Hydroxymethylpyrimidine/phosphomethylpyrimidine kinase (COG0351; EC 2.7.1.49;EC 2.7.4.7): PSYR_RS22505 (WP_010427216.1, 265 aa)
- ThiS, Sulfur carrier protein ThiS (COG2104): PSYR_RS24625 (WP_010432400.1, 66 aa)
- ThiE, Thiamine monophosphate synthase (COG0352; EC 2.5.1.3): PSYR_RS21160 (WP_011268840.1, 316 aa), PSYR_RS22510 (WP_003368782.1, 205 aa)
- ThiI, Adenylyl- and sulfurtransferase ThiI (COG0301; EC 2.8.1.4): PSYR_RS25005 (WP_011269243.1, 484 aa)
- ThiG, Thiazole synthase ThiGH, ThiG subunit (COG2022; EC 2.8.1.10): PSYR_RS24620 (WP_003304387.1, 264 aa)
- ThiL, Thiamine monophosphate kinase (COG0611; EC 2.7.4.16): PSYR_RS23085 (WP_011269044.1, 321 aa)
Not found in this genome: ThiH (COG1060), ThiM (COG2145), ThiN (COG1564), ThiR (COG1992)
